Propanoate metabolism - Mycobacterium shinjukuense
KEGG pathway mshj00640
Organism: Mycobacterium shinjukuense (Prokaryotes > Bacteria > Actinomycetota > Mycobacterium)
Derived from the reference map by orthology, which does not show that the pathway is active here.
Class: Metabolism > Carbohydrate metabolism

Propanoyl-CoA metabolism, propanoyl-CoA => succinyl-CoA (module M00741, complete in this genome):
1) Propanoyl-CoA => (S)-Methylmalonyl-CoA. ATP + Propanoyl-CoA + HCO3- <=> ADP + Orthophosphate + (S)-Methylmalonyl-CoA (R01859, EC 6.4.1.3). Catalysed by acetyl-CoA/propionyl-CoA/long-chain acyl-CoA carboxylase, biotin carboxylase, biotin carboxyl carrier protein: accA3 (MSHI_25310); acetyl-CoA/propionyl-CoA carboxylase carboxyl transferase subunit: accD6 (MSHI_10150); propionyl-CoA/long-chain acyl-CoA carboxylase carboxyl transferase subunit: accD5 (MSHI_25120); acyl-CoA carboxylase epsilon subunit: MSHI_25130.
2) (S)-Methylmalonyl-CoA <=> (R)-Methylmalonyl-CoA. (R)-Methylmalonyl-CoA <=> (S)-Methylmalonyl-CoA (R02765, EC 5.1.99.1). Catalysed by methylmalonyl-CoA/ethylmalonyl-CoA epimerase: MSHI_05440.
3) (R)-Methylmalonyl-CoA <=> Succinyl-CoA (R00833, EC 5.4.99.2). Catalysed by methylmalonyl-CoA mutase: mutB (MSHI_17110), mutA (MSHI_17120).

Further reactions:
  Propenoyl-CoA <=> 3-Hydroxypropionyl-CoA. 3-Hydroxypropionyl-CoA <=> Propenoyl-CoA + H2O (R03045, EC 4.2.1.17). Catalysed by enoyl-CoA hydratase: echA8 (MSHI_02700), echA17 (MSHI_06440), echA12 (MSHI_17380); 3-hydroxyacyl-CoA dehydrogenase / enoyl-CoA hydratase / 3-hydroxybutyryl-CoA epimerase: fadB (MSHI_40980).
  3-Oxopropanoate => Acetyl-CoA. 3-Oxopropanoate + CoA + NAD+ <=> Acetyl-CoA + CO2 + NADH + H+ (R00705, EC 1.2.1.18, 1.2.1.27). Catalysed by malonate-semialdehyde dehydrogenase (acetylating) / methylmalonate-semialdehyde dehydrogenase: mmsA (MSHI_26940).
  3-Oxopropanoate => Acetyl-CoA. 3-Oxopropanoate + CoA + NADP+ <=> Acetyl-CoA + CO2 + NADPH + H+ (R00706, EC 1.2.1.18). Catalysed by malonate-semialdehyde dehydrogenase (acetylating) / methylmalonate-semialdehyde dehydrogenase: mmsA.
  Oxaloacetate + Propanoyl-CoA <=> 2-Methylcitrate. 2-Methylcitrate + CoA <=> Propanoyl-CoA + Oxaloacetate + H2O (R00931, EC 2.3.3.5). Catalysed by 2-methylcitrate synthase: prpc (MSHI_03410).
  2-Methylcitrate => (Z)-But-2-ene-1,2,3-tricarboxylate. 2-Methylcitrate <=> (Z)-But-2-ene-1,2,3-tricarboxylate + H2O (R04424, EC 4.2.1.79). Catalysed by 2-methylcitrate dehydratase: prpD (MSHI_03390).
  (Z)-But-2-ene-1,2,3-tricarboxylate <=> (2S,3R)-3-Hydroxybutane-1,2,3-tricarboxylate. (2S,3R)-3-Hydroxybutane-1,2,3-tricarboxylate <=> (Z)-But-2-ene-1,2,3-tricarboxylate + H2O (R04425, EC 4.2.1.99). Catalysed by aconitate hydratase A / 2-methylisocitrate dehydratase: acn (MSHI_17340).
  (2S,3R)-3-Hydroxybutane-1,2,3-tricarboxylate <=> Succinate. (2S,3R)-3-Hydroxybutane-1,2,3-tricarboxylate <=> Pyruvate + Succinate (R00409, EC 4.1.3.30). Catalysed by isocitrate/methylisocitrate lyase: aceA (MSHI_08940), icl (MSHI_29700); methylisocitrate lyase: prpB (MSHI_03400).
  Propanoyl-CoA <=> Propionyladenylate. Propionyladenylate + CoA <=> AMP + Propanoyl-CoA (R00926, EC 6.2.1.1). Catalysed by acetyl-CoA synthetase: acsA_1 (MSHI_09700), acsA_2 (MSHI_37630).
  Propionyladenylate <=> Propanoate. ATP + Propanoate <=> Diphosphate + Propionyladenylate (R01354, EC 6.2.1.1). Catalysed by acetyl-CoA synthetase: acsA_1, acsA_2.
  Propanoyl phosphate <=> Propanoyl-CoA. Propanoyl-CoA + Orthophosphate <=> Propanoyl phosphate + CoA (R00921, EC 2.3.1.8). Catalysed by phosphate acetyltransferase: pta (MSHI_30480).
  Thiamin diphosphate + 2-Oxobutanoate => 2-(alpha-Hydroxypropyl)thiamine diphosphate. 2-Oxobutanoate + Thiamin diphosphate <=> 2-(alpha-Hydroxypropyl)thiamine diphosphate + CO2 (R10996, EC 1.2.4.4). Catalysed by 2-oxoisovalerate dehydrogenase E1 component subunit alpha: pdhA_2 (MSHI_22920); 2-oxoisovalerate dehydrogenase E1 component subunit beta: bkdB (MSHI_22910).
  2-(alpha-Hydroxypropyl)thiamine diphosphate + Enzyme N6-(lipoyl)lysine <=> Enzyme N6-(S-propyldihydrolipoyl)lysine + Thiamin diphosphate (R10997, EC 1.2.4.4). Catalysed by 2-oxoisovalerate dehydrogenase E1 component subunit alpha: pdhA_2; 2-oxoisovalerate dehydrogenase E1 component subunit beta: bkdB.
  Enzyme N6-(S-propyldihydrolipoyl)lysine => Enzyme N6-(dihydrolipoyl)lysine + Propanoyl-CoA. Propanoyl-CoA + Enzyme N6-(dihydrolipoyl)lysine <=> CoA + Enzyme N6-(S-propyldihydrolipoyl)lysine (R10998, EC 2.3.1.168). Catalysed by 2-oxoisovalerate dehydrogenase E2 component (dihydrolipoyl transacylase): bkdC (MSHI_22900).
  Enzyme N6-(dihydrolipoyl)lysine => Enzyme N6-(lipoyl)lysine. Enzyme N6-(dihydrolipoyl)lysine + NAD+ <=> Enzyme N6-(lipoyl)lysine + NADH + H+ (R07618, EC 1.8.1.4). Catalysed by dihydrolipoyl dehydrogenase: lpdC (MSHI_29750).
  Propanoate <=> Propanoyl phosphate. ATP + Propanoate <=> ADP + Propanoyl phosphate (R01353, EC 2.7.2.1). Catalysed by acetate kinase: ackA (MSHI_30470).
  Propenoyl-CoA => Propanoyl-CoA. Propanoyl-CoA + NADP+ <=> Propenoyl-CoA + NADPH + H+ (R00919, EC 1.3.1.-). Catalysed by acrylyl-CoA reductase (NADPH): MSHI_23560.
  beta-Alanine <=> 3-Oxopropanoate. beta-Alanine + 2-Oxoglutarate <=> 3-Oxopropanoate + L-Glutamate (R00908, EC 2.6.1.19). Catalysed by 4-aminobutyrate aminotransferase / (S)-3-amino-2-methylpropionate transaminase / 5-aminovalerate transaminase: gabT (MSHI_19500).
  Acetyl-CoA => Malonyl-CoA. ATP + Acetyl-CoA + HCO3- <=> ADP + Orthophosphate + Malonyl-CoA (R00742, EC 6.4.1.2). Catalysed by acetyl-CoA carboxylase biotin carboxyl carrier protein: MSHI_24510; acetyl-CoA/propionyl-CoA/long-chain acyl-CoA carboxylase, biotin carboxylase, biotin carboxyl carrier protein: accA3; acetyl-CoA/propionyl-CoA carboxylase carboxyl transferase subunit: accD6.
  (S)-Methylmalonate semialdehyde => Propanoyl-CoA. (S)-Methylmalonate semialdehyde + CoA + NAD+ <=> Propanoyl-CoA + CO2 + NADH + H+ (R00935, EC 1.2.1.27). Catalysed by malonate-semialdehyde dehydrogenase (acetylating) / methylmalonate-semialdehyde dehydrogenase: mmsA.
  Succinate <=> Succinyl-CoA. ATP + Succinate + CoA <=> ADP + Orthophosphate + Succinyl-CoA (R00405, EC 6.2.1.5). Catalysed by succinyl-CoA synthetase alpha subunit: sucD (MSHI_01420); succinyl-CoA synthetase beta subunit: sucC (MSHI_01410).

Compounds on the reference map, across all species:
Acetyl-CoA; Succinate; Thiamin diphosphate; Malonyl-CoA; Succinyl-CoA; beta-Alanine; Propanoyl-CoA; 2-Oxobutanoate; Glycerone phosphate; Propanoate; (S)-Lactate; 3-Oxopropanoate; (S)-Lactaldehyde; Propanal; Acrylic acid; Methylglyoxal; Propane-1,2-diol; (S)-Methylmalonyl-CoA; Propynoate; Lactoyl-CoA; Propenoyl-CoA; 3-Hydroxypropanoate; (R)-Methylmalonyl-CoA; Methylmalonate; 2-Methylcitrate; beta-Alanyl-CoA; Propanoyl phosphate; (Z)-But-2-ene-1,2,3-tricarboxylate; (2S,3R)-3-Hydroxybutane-1,2,3-tricarboxylate; Hydroxyacetone; 3-Hydroxypropionyl-CoA; Propane-1-ol; Propionyladenylate; 2-Hydroxybutanoic acid; 3-Oxopropionyl-CoA; (S)-Methylmalonate semialdehyde; Enzyme N6-(lipoyl)lysine; Enzyme N6-(dihydrolipoyl)lysine; 2-(alpha-Hydroxypropyl)thiamine diphosphate; Enzyme N6-(S-propyldihydrolipoyl)lysine; 2-Methyl-trans-aconitate

Modules complete in this genome:
  Propanoyl-CoA metabolism, propanoyl-CoA => succinyl-CoA (M00741)
  Methylcitrate cycle (M00982)

Related pathways:
  Glycolysis / Gluconeogenesis; Citrate cycle (TCA cycle); Glycine, serine and threonine metabolism; Cysteine and methionine metabolism; Valine, leucine and isoleucine degradation; beta-Alanine metabolism; Pyruvate metabolism; C5-Branched dibasic acid metabolism; Pantothenate and CoA biosynthesis
